Organism: Mus musculus (translated from human by orthology)

Regulation collected from pathway and interaction resources:
Phosphorylation at Ser1155 by Rps6ka1 [SIGNOR; PMID 8663493]; Rps6ka2 [SIGNOR; PMID 8663493]
Phosphorylation at Thr1175 by Prkca [PhosphoSite, SIGNOR; PMID 20335502]; Csnk2a1 [PhosphoSite]
Phosphorylation at Tyr1179 by Src [PhosphoSite, Reactome, phosphoELM]
Phosphorylation at Ser1184 by Csnk2a1 [HPRD, KEA, PhosphoSite, SIGNOR, phosphoELM; PMID 18452278, 18669648, 19651622, 20068231, 8592152]; Csnk2a2 [HPRD, KEA, PhosphoSite, SIGNOR, phosphoELM; PMID 17570479, 8592152]
Phosphorylation at Tyr1232 by Ephb1 [PhosphoSite]; Ephb2 [PhosphoSite]; Ephb3 [PhosphoSite]
Phosphorylation at Ser1251 by Mapk1 [HPRD, PhosphoSite, Reactome, phosphoELM]

Target: L1cam
Identifier: P11627
Protein name: Neural cell adhesion molecule L1